Terpenoid backbone biosynthesis - Rhipicephalus sanguineus (brown dog tick)
KEGG pathway rsan00900
Organism: Rhipicephalus sanguineus (brown dog tick) (Eukaryotes > Animals > other Arthropods > Chelicerates)
Derived from the reference map by orthology, which does not show that the pathway is active here.
Class: Metabolism > Metabolism of terpenoids and polyketides

Terpenoids, also known as isoprenoids, are a large class of natural products consisting of isoprene (C5) units. There are two biosynthetic pathways, the mevalonate pathway and the non-mevalonate pathway or the MEP/DOXP pathway, for the terpenoid building blocks: isopentenyl diphosphate (IPP) and dimethylallyl diphosphate (DMAPP). The action of prenyltransferases then generates higher-order building blocks: geranyl diphosphate (GPP), farsenyl diphosphate (FPP), and geranylgeranyl diphosphate (GGPP), which are the precursors of monoterpenoids (C10), sesquiterpenoids (C15), and diterpenoids (C20), respectively. Condensation of these building blocks gives rise to the precursors of sterols (C30) and carotenoids (C40). The MEP/DOXP pathway is absent in higher animals and fungi, but in green plants the MEP/DOXP and mevalonate pathways co-exist in separate cellular compartments. The MEP/DOXP pathway, operating in the plastids, is responsible for the formation of essential oil monoterpenes and linalyl acetate, some sesquiterpenes, diterpenes, and carotenoids and phytol. The mevalonate pathway, operating in the cytosol, gives rise to triterpenes, sterols, and most sesquiterpenes.

C5 isoprenoid biosynthesis, mevalonate pathway (module M00095, complete in this genome)
1) Acetyl-CoA <=> Acetoacetyl-CoA. 2 Acetyl-CoA <=> CoA + Acetoacetyl-CoA (R00238, EC 2.3.1.9). Catalysed by acetyl-CoA C-acetyltransferase: 119396117, 119396118, 119405312.
2) Acetoacetyl-CoA + Acetyl-CoA => (S)-3-Hydroxy-3-methylglutaryl-CoA. (S)-3-Hydroxy-3-methylglutaryl-CoA + CoA <=> Acetyl-CoA + H2O + Acetoacetyl-CoA (R01978, EC 2.3.3.10). Catalysed by hydroxymethylglutaryl-CoA synthase: 119404941.
3) (S)-3-Hydroxy-3-methylglutaryl-CoA => (R)-Mevalonate. (R)-Mevalonate + CoA + 2 NADP+ <=> (S)-3-Hydroxy-3-methylglutaryl-CoA + 2 NADPH + 2 H+ (R02082, EC 1.1.1.34). Catalysed by hydroxymethylglutaryl-CoA reductase (NADPH): Hmgcr (119389523).
4) (R)-Mevalonate => (R)-5-Phosphomevalonate. ATP + (R)-Mevalonate <=> ADP + (R)-5-Phosphomevalonate (R02245, EC 2.7.1.36). Catalysed by mevalonate kinase: 119377657, 119390491.
5) (R)-5-Phosphomevalonate => (R)-5-Diphosphomevalonate. ATP + (R)-5-Phosphomevalonate <=> ADP + (R)-5-Diphosphomevalonate (R03245, EC 2.7.4.2). Catalysed by phosphomevalonate kinase: 119387138.
6) (R)-5-Diphosphomevalonate => Isopentenyl diphosphate. ATP + (R)-5-Diphosphomevalonate <=> ADP + Orthophosphate + Isopentenyl diphosphate + CO2 (R01121, EC 4.1.1.33). Catalysed by diphosphomevalonate decarboxylase: Mvd (119406736).
7) Isopentenyl diphosphate <=> Dimethylallyl diphosphate (R01123, EC 5.3.3.2). Catalysed by isopentenyl-diphosphate Delta-isomerase: 119387222, 119387223.

C10-C20 isoprenoid biosynthesis, non-plant eukaryotes (module M00367, complete in this genome)
1) Dimethylallyl diphosphate + Isopentenyl diphosphate => Geranyl diphosphate. Dimethylallyl diphosphate + Isopentenyl diphosphate <=> Diphosphate + Geranyl diphosphate (R01658, EC 2.5.1.1). Catalysed by farnesyl diphosphate synthase: Fpps (119405656); geranylgeranyl diphosphate synthase, type III: qm (119404089).
2) Geranyl diphosphate + Isopentenyl diphosphate => trans,trans-Farnesyl diphosphate. Geranyl diphosphate + Isopentenyl diphosphate <=> Diphosphate + trans,trans-Farnesyl diphosphate (R02003, EC 2.5.1.10). Catalysed by farnesyl diphosphate synthase: Fpps; geranylgeranyl diphosphate synthase, type III: qm.
3) trans,trans-Farnesyl diphosphate + Isopentenyl diphosphate => Geranylgeranyl diphosphate. trans,trans-Farnesyl diphosphate + Isopentenyl diphosphate <=> Diphosphate + Geranylgeranyl diphosphate (R02061, EC 2.5.1.29). Catalysed by geranylgeranyl diphosphate synthase, type III: qm.

Further reactions
- trans,trans-Farnesyl diphosphate => ditrans,polycis-Polyprenyl diphosphate. trans,trans-Farnesyl diphosphate + n Isopentenyl diphosphate <=> ditrans,polycis-Polyprenyl diphosphate + n Diphosphate (R05556, EC 2.5.1.87). Catalysed by ditrans,polycis-polyprenyl diphosphate synthase: 119389043, 119396675, 119397386, 119402945, 119404155; dehydrodolichyl diphosphate syntase complex subunit NUS1: 119396859.
- trans,trans-Farnesyl diphosphate => all-trans-Decaprenyl diphosphate. trans,trans-Farnesyl diphosphate + 7 Isopentenyl diphosphate <=> all-trans-Decaprenyl diphosphate + 7 Diphosphate (R09249, EC 2.5.1.91). Catalysed by decaprenyl-diphosphate synthase subunit 1: qless (119393150); decaprenyl-diphosphate synthase subunit 2: 119394194, Pdss2 (119396866).
- trans,trans-Farnesyl diphosphate => S-Farnesyl protein. trans,trans-Farnesyl diphosphate + Protein-cysteine <=> S-Farnesyl protein + Diphosphate (R09844, EC 2.5.1.58). Catalysed by protein farnesyltransferase subunit beta: Fntb (119374283); protein farnesyltransferase/geranylgeranyltransferase type-1 subunit alpha: Fnta (119399282).
- S-Farnesyl protein => Protein C-terminal S-farnesyl-L-cysteine. S-Farnesyl protein + H2O <=> Protein C-terminal S-farnesyl-L-cysteine + Peptide (R09845, EC 3.4.24.84). Catalysed by STE24 endopeptidase: 119396614; intramembrane prenyl-peptidase: Sras (119374075).
- Protein C-terminal S-farnesyl-L-cysteine => Protein C-terminal S-farnesyl-L-cysteine methyl ester. S-Adenosyl-L-methionine + Protein C-terminal S-farnesyl-L-cysteine <=> S-Adenosyl-L-homocysteine + Protein C-terminal S-farnesyl-L-cysteine methyl ester (R04496, EC 2.1.1.100). Catalysed by protein-S-isoprenylcysteine O-methyltransferase: ste14 (119389353).

Modules complete in this genome
- C10-C20 isoprenoid biosynthesis, non-plant eukaryotes (M00367)
- C5 isoprenoid biosynthesis, mevalonate pathway (M00095)
